Lipoprotein biosynthesis (signal peptide cleavage) in Novilysobacter ciconiae

Class: Protein modification. Proteins placed by automatic annotation (unreviewed entries).

Other members. Genes: lspA (INQ41_09000, A0A7S6UEI9)
